# Mycolic acid biosynthesis - Uruburuella testudinis
KEGG pathway ute00074
Organism: Uruburuella testudinis (Prokaryotes > Bacteria > Betaproteobacteria > Uruburuella)
Genes are placed on KEGG's reference pathway by orthology. The organism may not use every step.
Only part of this genome's gene assignments is listed here.
Class: Metabolism > Lipid metabolism

Reactions
  Malonyl-CoA + Acyl-carrier protein => Malonyl-[acyl-carrier protein]. Malonyl-CoA + Acyl-carrier protein <=> CoA + Malonyl-[acyl-carrier protein] (R01626, EC 2.3.1.39). Catalysed by [acyl-carrier-protein] S-malonyltransferase: fabD (LVJ83_03415).
  Apo-[acyl-carrier protein] => Acyl-carrier protein. CoA + Apo-[acyl-carrier protein] <=> Adenosine 3',5'-bisphosphate + Acyl-carrier protein (R01625, EC 2.7.8.7). Catalysed by holo-[acyl-carrier protein] synthase: acpS (LVJ83_04440).
